Organism: Vespertiliibacter pulmonis. Proteins placed by automatic annotation (unreviewed entries).

Sub-pathway: menaquinol from 1,4-dihydroxy-2-naphthoate
Step 1 of 2: 1,4-dihydroxy-2-naphthoate polyprenyltransferase (EC 2.5.1.74). Genes: menA (EDC46_1381, A0A3N4W9D2)
  an all-trans-polyprenyl diphosphate + 1,4-dihydroxy-2-naphthoate + H(+) = a 2-demethylmenaquinol + CO2 + diphosphate [RHEA:26478]
Step 2 of 2: demethylmenaquinone methyltransferase (EC 2.1.1.163); 2-methoxy-6-polyprenyl-1,4-benzoquinol methylase (EC 2.1.1.201). Genes: ubiE (EDC46_1290, A0A3N4VQJ5)
  a 2-demethylmenaquinol + S-adenosyl-L-methionine = a menaquinol + S-adenosyl-L-homocysteine + H(+) [RHEA:42640]
  a 2-methoxy-6-(all-trans-polyprenyl)benzene-1,4-diol + S-adenosyl-L-methionine = a 5-methoxy-2-methyl-3-(all-trans-polyprenyl)benzene-1,4-diol + S-adenosyl-L-homocysteine + H(+) [RHEA:28286]

Not placed at a step:
Member: isochorismate synthase (EC 5.4.4.2). Genes: menF (EDC46_1015, A0A3N4VL40)
  chorismate = isochorismate [RHEA:18985]
Member: 2-succinyl-5-enolpyruvyl-6-hydroxy-3-cyclohexene-1-carboxylic-acid synthase (EC 2.2.1.9). Genes: menD (EDC46_1306, A0A3N4VUK9)
  isochorismate + 2-oxoglutarate + H(+) = 5-enolpyruvoyl-6-hydroxy-2-succinyl-cyclohex-3-ene-1-carboxylate + CO2 [RHEA:25593]
Member: 2-succinyl-6-hydroxy-2,4-cyclohexadiene-1-carboxylate synthase (EC 4.2.99.20). Genes: menH (EDC46_1305, A0A3N4VL57)
  5-enolpyruvoyl-6-hydroxy-2-succinyl-cyclohex-3-ene-1-carboxylate = (1R,6R)-6-hydroxy-2-succinyl-cyclohexa-2,4-diene-1-carboxylate + pyruvate [RHEA:25597]
Member: 1,4-dihydroxy-2-naphthoyl-CoA synthase (EC 4.1.3.36). Genes: menB (EDC46_1232, A0A3N4VU86)
  2-succinylbenzoyl-CoA + H(+) = 1,4-dihydroxy-2-naphthoyl-CoA + H2O [RHEA:26562]

Pathway: menaquinone biosynthesis (quinol/quinone metabolism) in Vespertiliibacter pulmonis.
